Exchange/demand reaction in Selenomonas sp F0473
Subsystem of AGORA2 Selenomonas sp F0473, a genome-scale metabolic model of Selenomonas sp F0473, version 2.01. It holds 108 reactions and 104 genes.

reaction | equation | compartment | EC | gene rule | PMID
Demand for ATP, Cytosolic | ATP + H2O → ADP + H+ + phosphate | cytosol | - | - | -
DNA replication | → DNA replication | cytosol | - | HMPREF9161_RS05390 and unknown gene and HMPREF9161_RS06215 and (HMPREF9161_RS04485 or HMPREF9161_RS01335) and unknown gene and HMPREF9161_RS01740 and HMPREF9161_RS06210 and unknown gene and HMPREF9161_RS01995 and HMPREF9161_RS06110 and HMPREF9161_RS00405 and HMPREF9161_RS01485 and HMPREF9161_RS01745 and HMPREF9161_RS02895 and HMPREF9161_RS06190 and HMPREF9161_RS07625 and HMPREF9161_RS01990 and HMPREF9161_RS04370 and HMPREF9161_RS04810 and HMPREF9161_RS01765 and unknown gene and HMPREF9161_RS00255 and unknown gene | -
Protein biosynthesis | → Protein biosynthesis | cytosol | - | HMPREF9161_RS00410 and HMPREF9161_RS01580 and HMPREF9161_RS09850 and HMPREF9161_RS07970 and HMPREF9161_RS07940 and HMPREF9161_RS08025 and HMPREF9161_RS08920 and HMPREF9161_RS04625 and HMPREF9161_RS04330 and HMPREF9161_RS02510 and HMPREF9161_RS02750 and HMPREF9161_RS08050 and HMPREF9161_RS08045 and HMPREF9161_RS08015 and HMPREF9161_RS07985 and HMPREF9161_RS00760 and HMPREF9161_RS08055 and HMPREF9161_RS09010 and unknown gene and HMPREF9161_RS07765 and HMPREF9161_RS07570 and HMPREF9161_RS07960 and HMPREF9161_RS02745 and HMPREF9161_RS02700 and HMPREF9161_RS06035 and HMPREF9161_RS02140 and HMPREF9161_RS07995 and HMPREF9161_RS08000 and HMPREF9161_RS06225 and HMPREF9161_RS07975 and HMPREF9161_RS08010 and HMPREF9161_RS00400 and HMPREF9161_RS08085 and HMPREF9161_RS09040 and HMPREF9161_RS09035 and HMPREF9161_RS06730 and HMPREF9161_RS03225 and HMPREF9161_RS08030 and HMPREF9161_RS09030 and HMPREF9161_RS08005 and HMPREF9161_RS00810 and unknown gene and HMPREF9161_RS03785 and HMPREF9161_RS00815 and HMPREF9161_RS00775 and HMPREF9161_RS07935 and HMPREF9161_RS02920 and HMPREF9161_RS01215 and HMPREF9161_RS02870 and HMPREF9161_RS08020 and HMPREF9161_RS07965 and HMPREF9161_RS08040 and HMPREF9161_RS08295 and HMPREF9161_RS01790 and HMPREF9161_RS01660 and HMPREF9161_RS01205 and HMPREF9161_RS00315 and HMPREF9161_RS00770 and HMPREF9161_RS01630 and HMPREF9161_RS01725 and HMPREF9161_RS09835 and HMPREF9161_RS08080 and HMPREF9161_RS02150 and HMPREF9161_RS07955 and HMPREF9161_RS01960 and HMPREF9161_RS08095 and HMPREF9161_RS00480 and HMPREF9161_RS09290 and HMPREF9161_RS07850 and HMPREF9161_RS01785 and HMPREF9161_RS08075 and HMPREF9161_RS08035 and HMPREF9161_RS09295 and HMPREF9161_RS01210 and HMPREF9161_RS07980 and HMPREF9161_RS00160 and HMPREF9161_RS07990 | -
RNA transcription | → RNA transcription | cytosol | - | unknown gene and HMPREF9161_RS00945 and HMPREF9161_RS06230 and (HMPREF9161_RS05380 or HMPREF9161_RS05385) and unknown genes and HMPREF9161_RS09480 and HMPREF9161_RS09090 and unknown gene and HMPREF9161_RS08090 and HMPREF9161_RS04520 and HMPREF9161_RS07515 and HMPREF9161_RS07520 | -
Boundary reactions, cytosol, leaves the system: 4-Hydroxy-benzyl alcohol; 5-deoxyribose; Biotin.
Boundary reactions, extracellular space, both ways: meso-2,6-Diaminoheptanedioate; Acetate; N-acetyl-D-glucosamine; Adenosylcobalamin; 2-Oxoglutarate; L-alanine; L-alanyl-L-aspartate; L-alanyl-L-glutamine; L-alanyl-L-glutamate; L-alanylglycine; L-alanyl-L-histidine; L-alanyl-L-leucine; L-alanyl-L-threonine; L-arabinose; Arbutin; L-asparagine; Biotin; calcium(2+); Cob(I)alamin; Cob(II)alamin; Cadmium; L-cysteinylglycine; Chloride; Carbon dioxide; Co2+; Cu2+; laurate; Gemcitabine; 2,2-Difluorodeoxyuridine; Fe2+; Fe3+; Folate; Formate; D-Fructose; galactitol; D-Glucosamine; D-glucose; L-glutamine; Glycyl-L-asparagine; Glycyl-L-aspartate; Gly-Cys; Glycyl-L-glutamine; Glycyl-L-glutamate; Glycylleucine; Glycyl-L-methionine; Glycylphenylalanine; Glycylproline; Glycyl-L-tyrosine; proton; Hydrogen; Water; Hg2+; L-histidine; Hypoxanthine; L-isoleucine; potassium; D-lactate; L-lactate; L-leucine; L-malate; Maltose; D-Mannose; D-Methionine; L-methionine; L-methionyl-L-alanine; L-methionine-R-sulfoxide; L-Methionine Sulfoxide; magnesium; Mn2+; D-Mannitol; Menaquinone 7; Sodium; Nicotinate; Ammonium; O2; Lead; L-phenylalanine; Protoheme; hydrogenphosphate; (R)-Pantothenate; Propionate; Diphosphate; L-proline; Salicin; D-glucitol; L-serine; Siroheme; sulfate; Spermidine; Succinate; Sucrose; Thiamin; Thymidine; Trehalose; L-tryptophan; tetradecanoate (n-C14:0); L-tyrosine; uracil; L-valine; Zinc.
Boundary reactions, cytosol, both ways: Produced biomass.